Organism: Vigna angularis
Source: PlantRegMap
Method: promoter motif matches that lie in conserved elements or pass the FunTFBS conservation filter

Targets with a functional binding site (FunTFBS) (28):
Vang0002ss01800, Vang0010ss01510, Vang0013ss01100, Vang0017s00730, Vang0021ss01190, Vang0021ss02100, Vang0026ss00080, Vang0041ss00390, Vang0045ss01260, Vang0058ss00800, Vang0065s00410, Vang0069ss01200, Vang0148s00110, Vang01g15990, Vang02g04350, Vang02g10450, Vang04g07640, Vang04g16150, Vang06g11220, Vang06g18460, Vang06g22960, Vang06g24930, Vang06g24980, Vang07g01060, Vang0874s00030,
Vang08g00740, Vang10g01110, Vang11g04810

Targets with a motif in a conserved element (47):
Vang0002ss01220 Vang0010ss00340 Vang0021ss01060 Vang0021ss02820 Vang0032ss00880 Vang0033ss01670 Vang0057ss00680 Vang0121s00190 Vang01g18350 Vang0255s00110 Vang0268s00390 Vang02g01380 Vang0349s00130 Vang03g01000 Vang03g02860 Vang03g04540 Vang03g04950 Vang03g06550 Vang03g06980 Vang03g10380 Vang03g12430 Vang04g01790 Vang04g05890 Vang04g10540 Vang04g17100
Vang05g07480 Vang05g07890 Vang05g08960 Vang06g01120 Vang06g08110 Vang06g14470 Vang06g15810 Vang06g19910 Vang06g21050 Vang0733s00060 Vang0775s00030 Vang07g02010 Vang08g07000 Vang0927s00050 Vang09g01970 Vang10g00380 Vang10g01450 Vang10g06160 Vang11g01050 Vang11g01440 Vang11g04110 Vang11g13500

Regulon: Vang04g12730 targets
